XMP biosynthesis via salvage pathway in Siccibacter turicensis

Class: Purine metabolism. Proteins placed by automatic annotation (unreviewed entries).

Sub-pathway: XMP from xanthine
Step 1 of 1: xanthine phosphoribosyltransferase (EC 2.4.2.22); hypoxanthine phosphoribosyltransferase (EC 2.4.2.8). Genes: gpt (C7G83_00095, A0A2P8VQ49)
  XMP + diphosphate = xanthine + 5-phospho-alpha-D-ribose 1-diphosphate [RHEA:10800]
  IMP + diphosphate = hypoxanthine + 5-phospho-alpha-D-ribose 1-diphosphate [RHEA:17973]
  GMP + diphosphate = guanine + 5-phospho-alpha-D-ribose 1-diphosphate [RHEA:25424]
